L-tryptophan degradation via kynurenine pathway in Salicibibacter cibarius

Class: Amino-acid degradation. Proteins placed by automatic annotation (unreviewed entries).

Sub-pathway: L-kynurenine from L-tryptophan
Step 1 of 2: tryptophan 2,3-dioxygenase (EC 1.13.11.11). Genes: kynA (HUG15_01610, A0A7T7CA16)
  L-tryptophan + O2 = N-formyl-L-kynurenine [RHEA:24536]
Step 2 of 2: arylformamidase (EC 3.5.1.9). Genes: kynB (HUG15_01605, A0A7T6YZY6)
  N-formyl-L-kynurenine + H2O = L-kynurenine + formate + H(+) [RHEA:13009]
